Organism: Spongiibacter nanhainus. Proteins placed by automatic annotation (unreviewed entries).

Sub-pathway: L-homocysteine from S-adenosyl-L-homocysteine
Step 1 of 1: adenosylhomocysteinase (EC 3.13.2.1). Genes: ahcY (I6N98_17055, A0A7T4R0F3)
  S-adenosyl-L-homocysteine + H2O = L-homocysteine + adenosine [RHEA:21708]

Pathway: L-homocysteine biosynthesis (amino-acid biosynthesis) in Spongiibacter nanhainus.
